DUMP biosynthesis in Salinisphaera japonica YTM-1

Class: Pyrimidine metabolism. Proteins placed by automatic annotation (unreviewed entries).

Sub-pathway: dUMP from dCTP (dUTP route)
Step 1 of 2: dCTP deaminase (EC 3.5.4.13). Genes: dcd (SAJA_01350, A0A423Q197)
  dCTP + H2O + H(+) = dUTP + NH4(+) [RHEA:22680]
Step 2 of 2: dUTP diphosphatase (EC 3.6.1.23). Genes: dut (SAJA_05395, A0A423PWX8)
  dUTP + H2O = dUMP + diphosphate + H(+) [RHEA:10248]
